A KEGG organism pathway
Organism: Myotis daubentonii (Daubenton's bat) (Eukaryotes > Animals > Mammals > Chiroptera)
Derived from the reference map by orthology, which does not show that the pathway is active here.

Reaction sequence 1 (genes listed for only part of it)
Step 1: D-Glucose 1-phosphate => UDP-glucose. UTP + D-Glucose 1-phosphate <=> Diphosphate + UDP-glucose (R00289, EC 2.7.7.9). Catalysed by UTP--glucose-1-phosphate uridylyltransferase: UGP2 (132213306).
Step 2: UDP-glucose => UDP-glucuronate. UDP-glucose + H2O + 2 NAD+ <=> UDP-glucuronate + 2 NADH + 2 H+ (R00286, EC 1.1.1.22). Catalysed by UDPglucose 6-dehydrogenase: UGDH (132220177).
Step 3: UDP-glucuronate <=> beta-D-Glucuronoside. UDP-glucuronate + ROH <=> UDP + beta-D-Glucuronoside (R01383, EC 2.4.1.17). Catalysed by glucuronosyltransferase: 132218348, 132218369, 132218379, 132218386, 132218402, 132218448, 132218478, 132218507, 132218514, 132238369, 132238370, UGT1A1 (132238374).
Step 4: beta-D-Glucuronoside => D-Glucuronate. H2O + beta-D-Glucuronoside <=> D-Glucuronate + Alcohol (R01478, EC 3.2.1.31). Catalysed by beta-glucuronidase: GUSB (132233144); klotho: KL (132228281).
Step 5: D-Glucuronate <=> L-Gulonate. L-Gulonate + NADP+ <=> D-Glucuronate + NADPH + H+ (R01481, EC 1.1.1.2). Catalysed by alcohol dehydrogenase (NADP+): AKR1A1 (132231226).
Step 6: L-Gulonate <=> L-Gulono-1,4-lactone. L-Gulono-1,4-lactone + H2O <=> L-Gulonate (R02933, EC 3.1.1.17). Catalysed by gluconolactonase: RGN (132223852).
Step 7: L-Gulono-1,4-lactone => Ascorbate. Reaction R03184 then R00647 or R10053. No gene is listed for this step.

Further reactions
* myo-Inositol => D-Glucuronate. myo-Inositol + Oxygen <=> D-Glucuronate + H2O (R01184, EC 1.13.99.1). Catalysed by inositol oxygenase: MIOX (132225979).
* UDP-glucuronate => D-Glucuronate. UDP-glucuronate + H2O <=> UDP + D-Glucuronate (R08615, EC 2.4.1.17). Catalysed by glucuronosyltransferase: 132218348, 132218369, 132218379, 132218386, 132218402, 132218448, 132218478, 132218507, 132218514, 132238369, 132238370, UGT1A1.
* D-Glucuronolactone <=> D-Glucarate. D-Glucuronolactone + NAD+ + 2 H2O <=> D-Glucarate + NADH + H+ (R02957, EC 1.2.1.3). Catalysed by aldehyde dehydrogenase (NAD+): ALDH1B1 (132212167), ALDH16A1 (132216183), ALDH3A2 (132217947), ALDH2 (132221848); aldehyde dehydrogenase family 9 member A1: ALDH9A1 (132220656); aldehyde dehydrogenase family 7 member A1: ALDH7A1 (132233308).
* 2,5-Dioxopentanoate <=> 2-Oxoglutarate. 2,5-Dioxopentanoate + NADP+ + H2O <=> 2-Oxoglutarate + NADPH + H+ (R00264, EC 1.2.1.3). Catalysed by aldehyde dehydrogenase (NAD+): ALDH1B1, ALDH16A1, ALDH3A2, ALDH2.

Name of this pathway: Ascorbate and aldarate metabolism - Myotis daubentonii (Daubenton's bat)
KEGG pathway mdt00053
Class: Metabolism > Carbohydrate metabolism
